superpathway of carotenoid biosynthesis in plants

Organism: Chromochloris zofingiensis
Source: CzofingiensisCyc enzyme list, placed on PMN pathways by enzyme name (computationally predicted pathway/genome database)

Identifier: CAROTENOID-PWY
Pathway class: Carotenoid Biosynthesis
Sub-pathways: violaxanthin, antheraxanthin and zeaxanthin interconversion; trans-lycopene biosynthesis II (oxygenic phototrophs and green sulfur bacteria); zeaxanthin biosynthesis
Linked pathways: geranylgeranyl diphosphate -> geranylgeranyl diphosphate biosynthesis; δ-carotene -> lactucaxanthin biosynthesis; trans-neoxanthin -> abscisic acid biosynthesis
Evidence in the reference record: computational

Summary (from the reference record of this pathway):
General information: Carotenoids with cyclic ends are integral constituents of plants, algae and cyanobacteria photosynthetic reaction centers. Animals, including humans, cannot synthesize carotenoids, although they are an essential source of retinoids and vitamin A. These isoprenoids pigments are lipid-soluble and are involved in a variety of functions including: protection against photooxidative stress through energy-dissipation of excess light absorbed by the antenna pigments; light-harvest for photosynthesis; the prominent lutein, as well as zeaxanthin, are involved in the reduction of cataract and macular degeneration; others are exploited as coloring agents in flowers and fruits to attract pollinators (and in industry as food colorant) and agents of seed dispersal; finally they are precursors for the plant growth hormone abscisic acid and vitamin A (for a succinct review of the applications of carotenoids, see [PMID 15012246]). Carotenoids are C40 isoprenoids which consist of eight isoprene units and can be divided in two major groups: carotene and xanthophylls. Carotenes are linear or cyclized hydrocarbons such as lycopene, α-carotene and β-carotene. Xanthophylls are oxygenated derivatives (epoxy, keto or hydroxyl groups) of carotenes; for example: lutein, zeaxanthin. The carotenoid composition varies from species to species; the concentration and composition of xanthophylls are affected by light intensity and the accumulation of specific carotenoids in fruit and flower chromoplasts is a highly, developmentally regulated process [PMID 12232210, 8485401]. Important carotenoids variations are observed during fruit ripening (for review, see [PMID 10205893]). Higher plant chloroplasts typically accumulate lutein, β-carotene, violaxanthin and neoxanthin in the thylakoid membrane-bound photosystems [PMID 1885603]. β-Carotene is generally found in the reaction center where it plays a critical photoprotective role by quenching triplet chlorophyll and singlet oxygen, and can undergo rapid degradation during photooxidation. Adjacent to the reaction centers, in the core complex proteins, β-carotene and lutein can be found [PMID 1885603, 8444169]. Finally, the surrounding antenna complexes contain xanthophylls (lutein, violaxanthin and neoxanthin) [PMID 1885603, 8444169]. In the chromoplasts of ripening fruits and flower petals, and in the chloroplasts of senescing leaves, the carotenoids are found in membranes or in oil bodies or other structures within the stroma. This pathway: The carotenoid pigments are synthesized in the plastids of plants where it is derived from the pathways of isoprenoid biosynthesis (for review, see [PMID 15012246]). More specifically, the first committed step of carotenoid biosynthesis is that of the formation of phytoene from geranylgeranyl diphosphate, obtained from the superpathway of geranylgeranyl diphosphate biosynthesis II (via MEP). This conversion is in fact a two-step reaction catalyzed by the enzyme phytoene synthase. Phytoene then undergoes a series of four desaturation reactions leading to the formation of all-trans-lycopene via all-trans phytofluene, all-trans-ζ-carotene, all-trans neurosporene. Although the desaturation steps use all-trans compounds in bacteria, plants accumulate small amounts of cis-carotenes indicative of additional cis-to-trans isomerization steps (see note below). An important branch-point in the biosynthesis of carotenoids lies in the cyclization of the linear, pink all-trans-lycopene into carotenes with all-β-, all-ε- or mixed β and ε rings. Carotenoids with two ε rings are, however, rarely observed in plants and algae, and, when detected, are usually found in trace amounts; lettuce is a rare example of plants known to accumulate substantial amounts of bicyclic ε ring carotenoids (see lactucaxanthin biosynthesis). The cyclization reaction are catalyzed by lycopene β- or ε-cyclases. These cyclases all share an amino acid sequence signature that is conserved in those enzymes and binds dinucleotides such as FAD and NADP [PMID 8837512], but otherwise share little resemblance. The formation of α-carotene from lycopene is likely to proceed by the addition of a β-ring to δ-carotene. The alternative route (addition of an ε-ring to γ-carotene) appears unlikely as the ε-cyclase does not seem to be able to add a second ε ring to the monocyclic δ-carotene [PMID 8837512]. Finally, the carotenes are oxygenated in various ways (hydroxylation, epoxydation, de-epoxidation) to form xanthophylls which comprise most of the carotenoid pigments in the thylakoid membrane of plants. Hydroxylations play an important role in the oxygenation of carotenes and are catalyzed by hydroxylases acting specifically onto β or ε rings. It has been postulated that the regulation of ε-cyclase, possibly through control of gene expression, determines xanthophylls composition in leaves and other plant tissues, since its products (δ-carotene) is destined to the α-carotene branch [PMID 10205893]. In photosynthetic tissues, carotenoids generally occur as their stable trans configuration. For neoxanthin, however, it would appear that the 9'-cis isomer: 9'-cis-neoxanthin, is favored in photosynthetic tissues, while trans-neoxanthin preferentially accumulates in non-photosynthetic plant tissues or plants grown in the dark or under low light conditions [PMID 11029576]. It has been postulated that a Δ9'-neoxanthin isomerase may exist in spinach [PMID 10725601]; moreover, while both isomers were detected during the characterization of the tomato neoxanthin synthase, the authors deemed the isomerization unlikely to be due to the activity of the enzyme per se [PMID 11029576]. Important note on cis-to-trans isomerization for plants carotenoid biosynthesis: The carotenoid biosynthesis pathway is shown here with all its compounds in their trans configuration. Recent data suggests, however, that carotenoid biosynthesis in plants proceeds via the cis-to-trans isomerization of various carotenes during the desaturation process [PMID 11884678, 11884677, 15557094]. A number of plant enzyme with carotenoid isomerase activity have been described that can catalyze various cis-to-trans isomerization reactions exemplified by: prolycopene => all-trans-lycopene.

Steps:
[trans-lycopene biosynthesis II (oxygenic phototrophs and green sulfur bacteria)]
1. 2 geranylgeranyl diphosphate => prephytoene diphosphate + diphosphate (EC 2.5.1.32; 2.5.1.32-RXN)
   no enzyme is linked to this step in the database
2. prephytoene diphosphate => 15-cis-phytoene + diphosphate (EC 2.5.1.32; RXNARA-8002)
   no enzyme is linked to this step in the database
3. 15-cis-phytoene + a plastoquinone => 15,9'-di-cis-phytofluene + a plastoquinol (RXN-12243)
   enzyme: 15-cis-phytoene desaturase, encoded by Cz07g17250, Cz02g32280, Cz08g09110
   enzyme: 15-cis phytoene desaturase, encoded by Cz06g26180
4. 15,9'-di-cis-phytofluene + a plastoquinone => 9,15,9'-tri-cis-ζ-carotene + a plastoquinol (RXN-12244)
   enzyme: 15-cis-phytoene desaturase, encoded by Cz07g17250, Cz02g32280, Cz08g09110
   enzyme: 15-cis phytoene desaturase, encoded by Cz06g26180
5. 9,15,9'-tri-cis-ζ-carotene <=> 9,9'-di-cis-ζ-carotene (EC 5.2.1.12; RXN-11354; spontaneous)
   enzyme: zeta-carotene isomerase, encoded by Cz10g17130
6. 9,9'-di-cis-ζ-carotene + an electron-transfer quinone => 7,9,9'-cis-neurosporene + an electron-transfer quinol (RXN-11356)
   enzyme: zeta-carotene desaturase, encoded by Cz07g17250
7. 7,9,9'-cis-neurosporene + an electron-transfer quinone => prolycopene + an electron-transfer quinol (RXN-11357)
   no enzyme is linked to this step in the database
8. prolycopene => all-trans-lycopene (EC 5.2.1.13; RXN-8042)
   enzyme: prolycopene isomerase, encoded by Cz12g03260, Cz14g22040, Cz16g01210
[β-carotene biosynthesis]
9. all-trans-lycopene => γ-carotene (EC 5.5.1.19; RXN1F-150)
10. γ-carotene => β-carotene (EC 5.5.1.19; RXN1F-151)
[zeaxanthin biosynthesis]
11. β-carotene + dioxygen + 2 reduced ferredoxin [iron-sulfur] cluster + 2 H+ => β-cryptoxanthin + H2O + 2 oxidized ferredoxin [iron-sulfur] cluster (EC 1.14.99.-; RXN-8025)
   enzyme: Beta-carotene 3-hydroxylase, encoded by Cz12g16080
12. β-cryptoxanthin + dioxygen + 2 reduced ferredoxin [iron-sulfur] cluster + 2 H+ => zeaxanthin + H2O + 2 oxidized ferredoxin [iron-sulfur] cluster (EC 1.14.99.-; RXN-8026)
   no enzyme is linked to this step in the database
[violaxanthin, antheraxanthin and zeaxanthin interconversion]
13. H+ + antheraxanthin + L-ascorbate => zeaxanthin + dehydroascorbate + H2O (EC 1.10.99.3; RXN-7985)
   enzyme: violaxanthin de-epoxidase, encoded by Cz06g02070, Cz06g01120
   follows step 14
14. zeaxanthin + 2 reduced ferredoxin [iron-sulfur] cluster + 2 H+ + dioxygen => antheraxanthin + 2 oxidized ferredoxin [iron-sulfur] cluster + H2O (EC 1.14.13.90; RXN-7978)
   enzyme: zeaxanthin epoxidase, encoded by Cz07g30060, Cz15g05090, Cz04g05090
15. H+ + violaxanthin + L-ascorbate => antheraxanthin + dehydroascorbate + H2O (EC 1.10.99.3; RXN-7984)
   enzyme: violaxanthin de-epoxidase, encoded by Cz06g02070, Cz06g01120
   follows step 16
16. antheraxanthin + 2 reduced ferredoxin [iron-sulfur] cluster + 2 H+ + dioxygen => violaxanthin + 2 oxidized ferredoxin [iron-sulfur] cluster + H2O (EC 1.14.13.90; RXN-7979)
   enzyme: antheraxanthin epoxidase, encoded by Cz07g30060, Cz15g05090, Cz04g05090
   follows step 14
[α-carotene biosynthesis]
17. all-trans-lycopene => δ-carotene (EC 5.5.1.18; RXN1F-147)
[lutein biosynthesis]
18. δ-carotene => α-carotene (EC 5.5.1.19; RXN1F-148)
19. H+ + α-carotene + NADPH + dioxygen => zeinoxanthin + NADP+ + H2O (EC 1.14.99; RXN-5961)
20. zeinoxanthin + a reduced [NADPH-hemoprotein reductase] + dioxygen => lutein + an oxidized [NADPH-hemoprotein reductase] + H2O (EC 1.14.14.158; RXN-5962)

Genes (14): Cz07g17250, Cz02g32280, Cz08g09110, Cz06g26180, Cz10g17130, Cz12g03260, Cz14g22040, Cz16g01210, Cz12g16080, Cz06g02070, Cz06g01120, Cz07g30060, Cz15g05090, Cz04g05090
